A KEGG organism pathway
Organism: Microbacterium foliorum (Prokaryotes > Bacteria > Actinomycetota > Microbacterium)
Derived from the reference map by orthology, which does not show that the pathway is active here.

Reaction sequence 1:
(1) Pyruvate + Thiamin diphosphate => 2-(alpha-Hydroxyethyl)thiamine diphosphate. Pyruvate + Thiamin diphosphate <=> 2-(alpha-Hydroxyethyl)thiamine diphosphate + CO2 (R00014, EC 1.2.4.1). Catalysed by pyruvate dehydrogenase E1 component: aceE (DXT68_09355).
(2) 2-(alpha-Hydroxyethyl)thiamine diphosphate + Enzyme N6-(lipoyl)lysine <=> [Dihydrolipoyllysine-residue acetyltransferase] S-acetyldihydrolipoyllysine + Thiamin diphosphate (R03270, EC 1.2.4.1). Catalysed by pyruvate dehydrogenase E1 component: aceE.
(3) [Dihydrolipoyllysine-residue acetyltransferase] S-acetyldihydrolipoyllysine => Acetyl-CoA + Enzyme N6-(dihydrolipoyl)lysine. Acetyl-CoA + Enzyme N6-(dihydrolipoyl)lysine <=> CoA + [Dihydrolipoyllysine-residue acetyltransferase] S-acetyldihydrolipoyllysine (R02569, EC 2.3.1.12). Catalysed by pyruvate dehydrogenase E2 component (dihydrolipoyllysine-residue acetyltransferase): sucB (DXT68_08925).
Alternative to steps 1-3: Pyruvate => Acetyl-CoA. Pyruvate + CoA + NAD+ <=> Acetyl-CoA + CO2 + NADH + H+ (R00209, EC 1.2.1.104). Catalysed by pyruvate dehydrogenase E1 component: aceE; dihydrolipoyl dehydrogenase: lpdA (DXT68_10640), lpdA (DXT68_08920); pyruvate dehydrogenase E2 component (dihydrolipoyllysine-residue acetyltransferase): sucB.
(4) Enzyme N6-(dihydrolipoyl)lysine <=> Enzyme N6-(lipoyl)lysine. Enzyme N6-(dihydrolipoyl)lysine + NAD+ <=> Enzyme N6-(lipoyl)lysine + NADH + H+ (R07618, EC 1.8.1.4). Catalysed by dihydrolipoyl dehydrogenase: lpdA.

Reaction sequence 2:
(1) Octanoyl-[acp] => [Lipoyl-carrier protein E2]-N6-octanoyl-L-lysine. Octanoyl-[acp] + Lipoyl-carrier protein E2 <=> [Lipoyl-carrier protein E2]-N6-octanoyl-L-lysine + Acyl-carrier protein (R12427, EC 2.3.1.181). Catalysed by lipoyl(octanoyl) transferase: DXT68_07535.
(2) [Lipoyl-carrier protein E2]-N6-octanoyl-L-lysine => Enzyme N6-(dihydrolipoyl)lysine. [Lipoyl-carrier protein E2]-N6-octanoyl-L-lysine + [Fe-S] cluster scaffold protein carrying a [4Fe-4S]2+ cluster + 2 S-Adenosyl-L-methionine + 2 Reduced [2Fe-2S] ferredoxin + 8 H+ <=> Enzyme N6-(dihydrolipoyl)lysine + [Fe-S] cluster scaffold protein + 2 Hydrogen sulfide + 4 Fe2+ + 2 L-Methionine + 2 5'-Deoxyadenosine + 2 Oxidized [2Fe-2S] ferredoxin (R12423, EC 2.8.1.8). Catalysed by lipoyl synthase: lipA (DXT68_07530).
(3) From the substrate of step 1: Octanoyl-[acp] => [Glycine cleavage system H]-N6-octanoyl-L-lysine. Octanoyl-[acp] + Glycine cleavage system H <=> [Glycine cleavage system H]-N6-octanoyl-L-lysine + Acyl-carrier protein (R12428, EC 2.3.1.181). Catalysed by lipoyl(octanoyl) transferase: DXT68_07535.
(4) [Glycine cleavage system H]-N6-octanoyl-L-lysine => Dihydrolipoylprotein. [Glycine cleavage system H]-N6-octanoyl-L-lysine + [Fe-S] cluster scaffold protein carrying a [4Fe-4S]2+ cluster + 2 S-Adenosyl-L-methionine + 2 Reduced [2Fe-2S] ferredoxin + 8 H+ <=> Dihydrolipoylprotein + [Fe-S] cluster scaffold protein + 2 Hydrogen sulfide + 4 Fe2+ + 2 L-Methionine + 2 5'-Deoxyadenosine + 2 Oxidized [2Fe-2S] ferredoxin (R12424, EC 2.8.1.8). Catalysed by lipoyl synthase: lipA.

Reaction sequence 3:
(1) Glycine + Lipoylprotein <=> [Protein]-S8-aminomethyldihydrolipoyllysine + CO2 (R03425, EC 1.4.4.2). Catalysed by glycine cleavage system P protein (glycine dehydrogenase): gcvP (DXT68_05630).
(2) [Protein]-S8-aminomethyldihydrolipoyllysine + Tetrahydrofolate <=> Dihydrolipoylprotein + 5,10-Methylenetetrahydrofolate + Ammonia (R04125, EC 2.1.2.10). Catalysed by glycine cleavage system T protein (aminomethyltransferase): DXT68_05620.
(3) Dihydrolipoylprotein <=> Lipoylprotein. Dihydrolipoylprotein + NAD+ <=> Lipoylprotein + NADH + H+ (R03815, EC 1.8.1.4). Catalysed by dihydrolipoyl dehydrogenase: lpdA.
(4) From the substrate of step 2: Glycine + Tetrahydrofolate => Ammonia + 5,10-Methylenetetrahydrofolate. Glycine + Tetrahydrofolate + NAD+ <=> 5,10-Methylenetetrahydrofolate + Ammonia + CO2 + NADH + H+ (R01221, EC 1.4.1.27). Catalysed by glycine cleavage system P protein (glycine dehydrogenase): gcvP; dihydrolipoyl dehydrogenase: lpdA; glycine cleavage system T protein (aminomethyltransferase): DXT68_05620; glycine cleavage system H protein: gcvH (DXT68_05625).

Further reactions:
Links Enzyme N6-(dihydrolipoyl)lysine + 2-Methylpropanoyl-CoA and [Dihydrolipoyllysine-residue (2-methylpropanoyl)transferase] S-(2-methylpropanoyl)dihydrolipoyllysine. 2-Methylpropanoyl-CoA + Enzyme N6-(dihydrolipoyl)lysine <=> CoA + [Dihydrolipoyllysine-residue (2-methylpropanoyl)transferase] S-(2-methylpropanoyl)dihydrolipoyllysine (R02662, EC 2.3.1.168). Catalysed by 2-oxoisovalerate dehydrogenase E2 component (dihydrolipoyl transacylase): DXT68_05000, DXT68_07985, DXT68_16160.
Links Enzyme N6-(dihydrolipoyl)lysine + (S)-2-Methylbutanoyl-CoA and [Dihydrolipoyllysine-residue (2-methylpropanoyl)transferase] S-(2-methylbutanoyl)dihydrolipoyllysine. (S)-2-Methylbutanoyl-CoA + Enzyme N6-(dihydrolipoyl)lysine <=> CoA + [Dihydrolipoyllysine-residue (2-methylpropanoyl)transferase] S-(2-methylbutanoyl)dihydrolipoyllysine (R03174, EC 2.3.1.168). Catalysed by 2-oxoisovalerate dehydrogenase E2 component (dihydrolipoyl transacylase): DXT68_05000, DXT68_07985, DXT68_16160.
Links Enzyme N6-(dihydrolipoyl)lysine + 3-Methylbutanoyl-CoA and [Dihydrolipoyllysine-residue (2-methylpropanoyl)transferase] S-(3-methylbutanoyl)dihydrolipoyllysine. 3-Methylbutanoyl-CoA + Enzyme N6-(dihydrolipoyl)lysine <=> CoA + [Dihydrolipoyllysine-residue (2-methylpropanoyl)transferase] S-(3-methylbutanoyl)dihydrolipoyllysine (R04097, EC 2.3.1.168). Catalysed by 2-oxoisovalerate dehydrogenase E2 component (dihydrolipoyl transacylase): DXT68_05000, DXT68_07985, DXT68_16160.
2-Oxoglutarate + Thiamin diphosphate => 3-Carboxy-1-hydroxypropyl-ThPP. 2-Oxoglutarate + Thiamin diphosphate <=> 3-Carboxy-1-hydroxypropyl-ThPP + CO2 (R00621, EC 1.2.4.2). Catalysed by multifunctional 2-oxoglutarate metabolism enzyme: DXT68_06300.
3-Carboxy-1-hydroxypropyl-ThPP + Enzyme N6-(lipoyl)lysine <=> [Dihydrolipoyllysine-residue succinyltransferase] S-succinyldihydrolipoyllysine + Thiamin diphosphate (R03316, EC 1.2.4.2). Catalysed by multifunctional 2-oxoglutarate metabolism enzyme: DXT68_06300.
Links Thiamin diphosphate + 3-Methyl-2-oxobutanoic acid and 2-Methyl-1-hydroxypropyl-ThPP. 3-Methyl-2-oxobutanoic acid + Thiamin diphosphate <=> 2-Methyl-1-hydroxypropyl-ThPP + CO2 (R07599, EC 1.2.4.4). Catalysed by 2-oxoisovalerate dehydrogenase E1 component subunit alpha: pdhA (DXT68_07975), pdhA (DXT68_05010), DXT68_16170; 2-oxoisovalerate dehydrogenase E1 component subunit beta: DXT68_07980, DXT68_05005, DXT68_16165.
Links 2-Methyl-1-hydroxypropyl-ThPP + Enzyme N6-(lipoyl)lysine and Thiamin diphosphate + [Dihydrolipoyllysine-residue (2-methylpropanoyl)transferase] S-(2-methylpropanoyl)dihydrolipoyllysine. 2-Methyl-1-hydroxypropyl-ThPP + Enzyme N6-(lipoyl)lysine <=> [Dihydrolipoyllysine-residue (2-methylpropanoyl)transferase] S-(2-methylpropanoyl)dihydrolipoyllysine + Thiamin diphosphate (R07600, EC 1.2.4.4). Catalysed by 2-oxoisovalerate dehydrogenase E1 component subunit alpha: pdhA, DXT68_16170; 2-oxoisovalerate dehydrogenase E1 component subunit beta: DXT68_07980, DXT68_05005, DXT68_16165.
Links Thiamin diphosphate + 4-Methyl-2-oxopentanoate and 3-Methyl-1-hydroxybutyl-ThPP. 4-Methyl-2-oxopentanoate + Thiamin diphosphate <=> 3-Methyl-1-hydroxybutyl-ThPP + CO2 (R07601, EC 1.2.4.4). Catalysed by 2-oxoisovalerate dehydrogenase E1 component subunit alpha: pdhA, DXT68_16170; 2-oxoisovalerate dehydrogenase E1 component subunit beta: DXT68_07980, DXT68_05005, DXT68_16165.
Links 3-Methyl-1-hydroxybutyl-ThPP + Enzyme N6-(lipoyl)lysine and Thiamin diphosphate + [Dihydrolipoyllysine-residue (2-methylpropanoyl)transferase] S-(3-methylbutanoyl)dihydrolipoyllysine. 3-Methyl-1-hydroxybutyl-ThPP + Enzyme N6-(lipoyl)lysine <=> [Dihydrolipoyllysine-residue (2-methylpropanoyl)transferase] S-(3-methylbutanoyl)dihydrolipoyllysine + Thiamin diphosphate (R07602, EC 1.2.4.4). Catalysed by 2-oxoisovalerate dehydrogenase E1 component subunit alpha: pdhA, DXT68_16170; 2-oxoisovalerate dehydrogenase E1 component subunit beta: DXT68_07980, DXT68_05005, DXT68_16165.
Links Thiamin diphosphate + (S)-3-Methyl-2-oxopentanoic acid and 2-Methyl-1-hydroxybutyl-ThPP. (S)-3-Methyl-2-oxopentanoic acid + Thiamin diphosphate <=> 2-Methyl-1-hydroxybutyl-ThPP + CO2 (R07603, EC 1.2.4.4). Catalysed by 2-oxoisovalerate dehydrogenase E1 component subunit alpha: pdhA, DXT68_16170; 2-oxoisovalerate dehydrogenase E1 component subunit beta: DXT68_07980, DXT68_05005, DXT68_16165.
Links 2-Methyl-1-hydroxybutyl-ThPP + Enzyme N6-(lipoyl)lysine and Thiamin diphosphate + [Dihydrolipoyllysine-residue (2-methylpropanoyl)transferase] S-(2-methylbutanoyl)dihydrolipoyllysine. 2-Methyl-1-hydroxybutyl-ThPP + Enzyme N6-(lipoyl)lysine <=> [Dihydrolipoyllysine-residue (2-methylpropanoyl)transferase] S-(2-methylbutanoyl)dihydrolipoyllysine + Thiamin diphosphate (R07604, EC 1.2.4.4). Catalysed by 2-oxoisovalerate dehydrogenase E1 component subunit alpha: pdhA, DXT68_16170; 2-oxoisovalerate dehydrogenase E1 component subunit beta: DXT68_07980, DXT68_05005, DXT68_16165.
[Dihydrolipoyllysine-residue succinyltransferase] S-succinyldihydrolipoyllysine => Succinyl-CoA + Enzyme N6-(dihydrolipoyl)lysine. Succinyl-CoA + Enzyme N6-(dihydrolipoyl)lysine <=> CoA + [Dihydrolipoyllysine-residue succinyltransferase] S-succinyldihydrolipoyllysine (R02570, EC 2.3.1.61). Catalysed by multifunctional 2-oxoglutarate metabolism enzyme: DXT68_06300.
(R)-Lipoate => Lipoyl-AMP. ATP + (R)-Lipoate <=> Diphosphate + Lipoyl-AMP (R07770, EC 6.3.1.20). Catalysed by lipoate---protein ligase: DXT68_14660.
Octanoic acid => [Lipoyl-carrier protein E2]-N6-octanoyl-L-lysine. ATP + Octanoic acid + Lipoyl-carrier protein E2 <=> [Lipoyl-carrier protein E2]-N6-octanoyl-L-lysine + AMP + Diphosphate (R12429, EC 6.3.1.20). Catalysed by lipoate---protein ligase: DXT68_14660.
(R)-Lipoate => Lipoylprotein. ATP + (R)-Lipoate + Glycine cleavage system H <=> Lipoylprotein + AMP + Diphosphate (R12433, EC 6.3.1.20). Catalysed by lipoate---protein ligase: DXT68_14660.
Dihydrolipoate => Dihydrolipoyl-AMP. ATP + Dihydrolipoate <=> Dihydrolipoyl-AMP + Diphosphate (R12434). Catalysed by lipoate---protein ligase: DXT68_14660.
(R)-Lipoate => Enzyme N6-(lipoyl)lysine. ATP + (R)-Lipoate + Lipoyl-carrier protein E2 <=> Enzyme N6-(lipoyl)lysine + AMP + Diphosphate (R12449, EC 6.3.1.20). Catalysed by lipoate---protein ligase: DXT68_14660.

Compounds on the reference map, across all species:
CO2; Ammonia; Pyruvate; Acetyl-CoA; 2-Oxoglutarate; Glycine; Thiamin diphosphate; Succinyl-CoA; Tetrahydrofolate; 3-Methyl-2-oxobutanoic acid; 5,10-Methylenetetrahydrofolate; 4-Methyl-2-oxopentanoate; 2-Oxoadipate; Glutaryl-CoA; 2-Methylpropanoyl-CoA; (S)-3-Methyl-2-oxopentanoic acid; [Protein]-S8-aminomethyldihydrolipoyllysine; Octanoyl-CoA; Lipoylprotein; Dihydrolipoate; 3-Methylbutanoyl-CoA; Dihydrolipoylprotein; 2-(alpha-Hydroxyethyl)thiamine diphosphate; 3-Carboxy-1-hydroxypropyl-ThPP; Octanoyl-[acp]; [Dihydrolipoyllysine-residue succinyltransferase] S-glutaryldihydrolipoyllysine; Octanoic acid; Enzyme N6-(lipoyl)lysine; Enzyme N6-(dihydrolipoyl)lysine; 3-Methyl-1-hydroxybutyl-ThPP; [Dihydrolipoyllysine-residue (2-methylpropanoyl)transferase] S-(3-methylbutanoyl)dihydrolipoyllysine; 2-Methyl-1-hydroxypropyl-ThPP; [Dihydrolipoyllysine-residue (2-methylpropanoyl)transferase] S-(2-methylpropanoyl)dihydrolipoyllysine; 2-Methyl-1-hydroxybutyl-ThPP; [Dihydrolipoyllysine-residue (2-methylpropanoyl)transferase] S-(2-methylbutanoyl)dihydrolipoyllysine; (S)-2-Methylbutanoyl-CoA; Lipoyl-AMP; (R)-Lipoate; [Dihydrolipoyllysine-residue succinyltransferase] S-succinyldihydrolipoyllysine; [Dihydrolipoyllysine-residue acetyltransferase] S-acetyldihydrolipoyllysine; [Glycine cleavage system H]-N6-octanoyl-L-lysine; [Lipoyl-carrier protein E2]-N6-octanoyl-L-lysine; Dihydrolipoyl-AMP; 4-Carboxy-1-hydroxybutyryl-ThPP

The pathway described above: Lipoic acid metabolism - Microbacterium foliorum
KEGG pathway mfol00785
Class: Metabolism > Metabolism of cofactors and vitamins

Modules complete in this genome:
Glycine cleavage system (M00621)
Pyruvate oxidation, pyruvate => acetyl-CoA (M00307)
Lipoic acid biosynthesis, plants and bacteria, octanoyl-ACP => dihydrolipoyl-E2/H (M00881)

Related pathways:
Citrate cycle (TCA cycle); Fatty acid biosynthesis; Glycine, serine and threonine metabolism; Valine, leucine and isoleucine degradation; Lysine degradation; Pyruvate metabolism
